A KEGG organism pathway
Organism: Neisseria shayeganii (Prokaryotes > Bacteria > Betaproteobacteria > Neisseria)
Projected from a reference pathway through KEGG orthologs, so not all of it need apply to this organism.

Reactions
2-Oxo-2,3-dihydrofuran-5-acetate => 3-Oxoadipate. 2-Oxo-2,3-dihydrofuran-5-acetate + H2O <=> 3-Oxoadipate (R02991, EC 3.1.1.24). Catalysed by 3-oxoadipate enol-lactonase: H3L94_06945.
Cyclohexane-1-carboxylate => trans-4-Hydroxycyclohexanecarboxylate. Cyclohexane-1-carboxylate + 2 Reduced ferredoxin + Oxygen + 2 H+ <=> trans-4-Hydroxycyclohexanecarboxylate + 2 Oxidized ferredoxin + H2O (R13327, EC 1.14.15.40). Catalysed by ferredoxin, 2Fe-2S: fdx (H3L94_10625).
2-Maleylacetate => 3-Oxoadipate. 3-Oxoadipate + NAD+ <=> 2-Maleylacetate + NADH + H+ (R02988, EC 1.3.1.32). Catalysed by maleylacetate reductase: H3L94_10740.
3-Oxoadipate => 3-Oxoadipyl-CoA. Succinyl-CoA + 3-Oxoadipate <=> Succinate + 3-Oxoadipyl-CoA (R02990, EC 2.8.3.6). Catalysed by 3-oxoadipate CoA-transferase, alpha subunit: H3L94_10710; 3-oxoadipate CoA-transferase, beta subunit: H3L94_10715.
3-Oxoadipyl-CoA => Succinyl-CoA + Acetyl-CoA. Succinyl-CoA + Acetyl-CoA <=> CoA + 3-Oxoadipyl-CoA (R00829, EC 2.3.1.16, 2.3.1.174). Catalysed by acetyl-CoA acyltransferase: H3L94_00500; 3-oxoadipyl-CoA thiolase: pcaF (H3L94_10720).
2-Maleylacetate => 3-Oxoadipate. 3-Oxoadipate + NADP+ <=> 2-Maleylacetate + NADPH + H+ (R02989, EC 1.3.1.32). Catalysed by maleylacetate reductase: H3L94_10740.
3-Hydroxypimeloyl-CoA => 3-Oxopimeloyl-CoA. 3-Hydroxypimeloyl-CoA + NAD+ <=> 3-Oxopimeloyl-CoA + NADH + H+ (R05305, EC 1.1.1.35). Catalysed by 3-hydroxyacyl-CoA dehydrogenase: H3L94_00515.
3-Oxopimeloyl-CoA => Glutaryl-CoA. 3-Oxopimeloyl-CoA + CoA <=> Glutaryl-CoA + Acetyl-CoA (R05586, EC 2.3.1.16). Catalysed by acetyl-CoA acyltransferase: H3L94_00500.
Glutaryl-CoA => Crotonoyl-CoA. Glutaryl-CoA + Electron-transferring flavoprotein <=> Crotonoyl-CoA + Reduced electron-transferring flavoprotein + CO2 (R02488, EC 1.3.8.6). Catalysed by glutaryl-CoA dehydrogenase: H3L94_08295.
Acetoacetyl-CoA => Acetyl-CoA. 2 Acetyl-CoA <=> CoA + Acetoacetyl-CoA (R00238, EC 2.3.1.16, 2.3.1.9). Catalysed by acetyl-CoA C-acetyltransferase: H3L94_05145; acetyl-CoA acyltransferase: H3L94_00500.

This pathway is Benzoate degradation - Neisseria shayeganii.
KEGG pathway nsg00362
Class: Metabolism > Xenobiotics biodegradation and metabolism
